Organism: Vaccinium macrocarpon
Source: MapMan bin assignment (PLAZA 5.0)

Genes assigned to this bin (1):
- vmacro13779

MapMan bin: RNA biosynthesis > DNA-dependent RNA polymerase (Pol) complexes > Pol V catalytic components > subunit 2
Identifier: 15.1.5.2
Parent bin: RNA biosynthesis > DNA-dependent RNA polymerase (Pol) complexes > Pol V catalytic components
